Organism: Kushneria avicenniae. Proteins placed by automatic annotation (unreviewed entries).

Sub-pathway: FAD from FMN
Step 1 of 1: FAD synthase (EC 2.7.7.2); riboflavin kinase (EC 2.7.1.26). Genes: SAMN05421848_2711 (A0A1I1M095)
  FMN + ATP + H(+) = FAD + diphosphate [RHEA:17237]
  riboflavin + ATP = FMN + ADP + H(+) [RHEA:14357]

Pathway: FAD biosynthesis (cofactor biosynthesis) in Kushneria avicenniae.
